Protoporphyrin-IX biosynthesis in Fibrella aestuarina BUZ 2

Class: Porphyrin-containing compound metabolism. Proteins placed by automatic annotation (unreviewed entries).

Sub-pathway: 5-aminolevulinate from L-glutamyl-tRNA(Glu)
Step 1 of 2: glutamyl-tRNA reductase (EC 1.2.1.70). Genes: hemA (FAES_1027, I0K4I5)
  (S)-4-amino-5-oxopentanoate + tRNA(Glu) + NADP(+) = L-glutamyl-tRNA(Glu) + NADPH + H(+) [RHEA:12344]
Step 2 of 2: glutamate-1-semialdehyde 2,1-aminomutase (EC 5.4.3.8). Genes: hemL (FAES_4181, I0KDH8)
  (S)-4-amino-5-oxopentanoate = 5-aminolevulinate [RHEA:14265]

Sub-pathway: coproporphyrinogen-III from 5-aminolevulinate
Step 1 of 4: porphobilinogen synthase (EC 4.2.1.24). Genes: FAES_4954 (I0KFQ0)
  2 5-aminolevulinate = porphobilinogen + 2 H2O + H(+) [RHEA:24064]
Step 4 of 4: uroporphyrinogen decarboxylase (EC 4.1.1.37). Genes: hemE (FAES_1208, I0K515)
  uroporphyrinogen III + 4 H(+) = coproporphyrinogen III + 4 CO2 [RHEA:19865]

Sub-pathway: protoporphyrinogen-IX from coproporphyrinogen-III (AdoMet route)
Step 1 of 1: coproporphyrinogen dehydrogenase (EC 1.3.98.3). Genes: FAES_2567 (I0K8X3)
  coproporphyrinogen III + 2 S-adenosyl-L-methionine = protoporphyrinogen IX + 2 5'-deoxyadenosine + 2 L-methionine + 2 CO2 [RHEA:15425]

Sub-pathway: protoporphyrin-IX from protoporphyrinogen-IX
Step 1 of 1. Genes: FAES_4765 (I0KF61)
  protoporphyrinogen IX + 3 A = protoporphyrin IX + 3 AH2 [RHEA:62000]
